MapMan bin: Photosynthesis > photophosphorylation > cytochrome b6/f complex > component PetD/IV
Species: Sorghum bicolor
Database: MapMan bin assignment (PLAZA 5.0)
Identifier: 1.1.2.4
Parent bin: Photosynthesis > photophosphorylation > cytochrome b6/f complex

Genes assigned to this bin (1):
- Sobic.003G168600
